7,8-dihydroneopterin triphosphate biosynthesis in Nocardiopsis mwathae

Class: Cofactor biosynthesis. Proteins placed by automatic annotation (unreviewed entries).

Sub-pathway: 7,8-dihydroneopterin triphosphate from GTP
Step 1 of 1: GTP cyclohydrolase I (EC 3.5.4.16). Genes: folE (HNR23_005058, A0A7W9YMP3)
  GTP + H2O = 7,8-dihydroneopterin 3'-triphosphate + formate + H(+) [RHEA:17473]
